# Vitamin B6 metabolism - Ferroplasma sp. BR_04
KEGG pathway feo00750
Organism: Ferroplasma sp. BR_04 (Prokaryotes > Archaea > Thermoplasmatota > Thermoplasmatales)
The steps and any description are KEGG's general ones. This genome's genes are matched to them by orthology.
Only part of this genome's gene assignments is listed here.
Class: Metabolism > Metabolism of cofactors and vitamins

[Reactions]
  D-Ribose 5-phosphate + D-Glyceraldehyde 3-phosphate + L-Glutamine => Pyridoxal phosphate. D-Ribose 5-phosphate + D-Glyceraldehyde 3-phosphate + L-Glutamine <=> Pyridoxal phosphate + L-Glutamate + 3 H2O + Orthophosphate (R10089, EC 4.3.3.6). Catalysed by pyridoxal 5'-phosphate synthase pdxS subunit: pdxS (RE471_05660).
